Subunit: DHX9
Organism: Homo sapiens

Predicted complexes listed under this subunit:
EMD, DHX9, LBR, MVP, GLYR1 [Havugimana2012]